photorespiration

Organism: Brassica oleracea var. capitata
Source: Boleracea_capitataCyc enzyme list, placed on PMN pathways by enzyme name (computationally predicted pathway/genome database)

Reactions in order:
1. D-ribulose-1,5-bisphosphate + dioxygen => 2-phosphoglycolate + 3-phospho-D-glycerate + 2 H+ (EC 1.13.11; RXN-961)
   enzyme: D-ribulose-1,5-bisphosphate cleaving dioxygenase, encoded by Bol038960, Bol038961
2. H2O + 2-phosphoglycolate => glycolate + phosphate (EC 3.1.3.18; GPH-RXN)
   enzyme: phosphoglycolate phosphatase, encoded by Bol040256, Bol018897, Bol032026
3. glycolate + dioxygen => glyoxylate + hydrogen peroxide (EC 1.1.3.15; RXN-969)
   no enzyme is linked to this step in the database
4. glycine + hydroxypyruvate <=> glyoxylate + L-serine (EC 2.6.1.45; SERINE-GLYOXYLATE-AMINOTRANSFERASE-RXN)
   enzyme: serine-glyoxylate aminotransferase, encoded by Bol042574, Bol019322
5. H+ + hydroxypyruvate + NADH <=> D-glycerate + NAD+ (EC 1.1.1.29; GLYCERATE-DEHYDROGENASE-RXN)
   no enzyme is linked to this step in the database
6. D-glycerate + ATP => H+ + 3-phospho-D-glycerate + ADP (EC 2.7.1.31; GLY3KIN-RXN)
   enzyme: D-glycerate 3-kinase, encoded by Bol021447
7. glycine + a tetrahydrofolate + NAD+ => a 5,10-methylenetetrahydrofolate + ammonium + CO2 + NADH (EC 1.4.1.27; GCVMULTI-RXN)
   enzyme: gcv system, encoded by Bol027412, Bol037822, Bol039810
   follows step 4
8. L-glutamate + glyoxylate <=> 2-oxoglutarate + glycine (EC 2.6.1.4; GLYCINE-AMINOTRANSFERASE-RXN)
   enzyme: glycine transaminase, encoded by Bol042574, Bol019322, Bol033016
   follows step 3
9. glycine + a 5,10-methylenetetrahydrofolate + H2O <=> L-serine + a tetrahydrofolate (EC 2.1.2.1; GLYOHMETRANS-RXN)
   enzyme: 5,10-methylenetetrahydrofolate:glycine hydroxymethyltransferase, encoded by Bol017903, Bol033425, Bol032744, Bol017487, Bol009704, Bol018587, Bol016141, Bol028878
   follows step 7

Genes (20): Bol038960, Bol038961, Bol040256, Bol018897, Bol032026, Bol042574, Bol019322, Bol021447, Bol027412, Bol037822, Bol039810, Bol033016, Bol017903, Bol033425, Bol032744, Bol017487, Bol009704, Bol018587, Bol016141, Bol028878

Identifier: PWY-181
Synonyms: C2 photorespiratory carbon oxidation cycle; PCO cycle
Pathway class: Photosynthesis
Linked pathways: glycolate -> glycolate and glyoxylate degradation II; hydrogen peroxide -> superoxide radicals degradation; 3-phospho-D-glycerate -> Calvin-Benson-Bassham cycle; D-ribulose-1,5-bisphosphate -> Calvin-Benson-Bassham cycle
Evidence in the reference record: computational

Summary (from the reference record of this pathway):
General Information: Rubisco (ribulose bisphosphate carboxylase/oxygenase) is a bifunctional enzyme that catalyzes both the carboxylation and oxygenation of D-ribulose-1,5-bisphosphate (RuBP). The carboxylation process is generally known as CO2 fixation (Calvin-Benson-Bassham cycle) whereas the oxygenation process is known as photorespiration (this pathway). Oxygenation of RuBP leads to the production of one molecule of 3-phospho-D-glycerate and one of 2-phosphoglycolate. The two substrates (O2 and CO2) are competitive with regard to rubisco, so that an increase in CO2 concentration inhibits oxygenation and vice versa. Another important factor influencing the rate of oxygenation is temperature. Photorespiration is enhanced by high temperature. The reasons for this are twofold: (i) as temperatures increase the solubility of CO2 diminishes more rapidly than that of O2 and (ii) the specificity factor (Ω) of Rubisco (which represents a measure of the relative specificity of CO2 with O2) decreases with increasing temperatures between 7°C and 35°C. Under conditions of low CO2 and high O2 concentrations, RuBP is oxidized to 3-phosphoglycerate and 2-phosphoglycolate. The latter cannot be used in the Calvin-Benson-Bassham cycle and, instead, is salvaged in the photorespiration pathway. This salvage pathway involves three types of organelles: chloroplasts, peroxisomes and mitochondria. The main features of this pathway include: (i) the conversion of two-carbon molecule, 2-phosphoglycolate, into glycine; (ii) the decarboxylation of two glycines, which generates serine, CO2 and NH3; and (iii) the conversion of the three-carbon serine into 3-phosphoglycerate, which re-enters the CO2 fixation Calvin-Benson-Bassham cycle. The first step of the pathway involves the dephosphorylation of 2-phosphoglycolate, which not only recycles Pi within the chloroplast but also prevents accumulation of 2-phosphoglycolate, a potent inhibitor of triose-P isomerase (EC 5.3.1.1). In its dephosphorylated form glycolate is exported to the cytoplasm where it is oxidized in the peroxisomes to glyoxylate. The hydrogen peroxide generated during this step is detoxified by catalases (see superoxide radicals degradation; [PMID 15012254]) in the peroxisome. Glyoxylate is then converted into glycine by two different enzymes: serine:glyoxylate aminotransferase (EC 2.6.1.45) and glutamate:glyoxylate aminotransferase (EC 2.6.1.4). The actual desired outcome is the conversion of glyoxylate into hydroxypyruvate, which is the other products of serine:glyoxylate aminotransferase (glyoxylate + L-serine ↔ hydroxypyruvate + glycine). Glycine is in fact converted into serine in the mitochondrion by glycine decarboxylase where it is extremely abundant. Glycine decarboxylase has four different subunit (P, H, T and L), which catalyze the transfer of a methylene group from glycine to tetrahydropteroyl mono-L-glutamate with the concomitant release of NH3 and CO2, and production of NADH. [Note: NH3, which is an extremely valuable resource, is efficiently refixed by glutamine synthetase (EC 6.3.1.2) in the chloroplast. Moreover, the release of CO2 during the formation of serine decreases the overall efficiency of photosynthesis.] The methylene group is then transferred to another glycine molecule to form serine by a serine hydroxylmetyltransferase (EC 2.1.2.1). Back in the peroxisome, serine is used to convert glyoxylate into hydroxypyruvate via serine:glyoxylate aminotransferase (EC 2.6.1.45) as mentioned above. The last of the peroxisome steps consists in the reduction of hydroxypyruvate into D-glycerate by an NADH-dependent hydroxypyruvate reductase. Glycerate is then redirected to the chloroplast where it is phosphorylated to 3-phospho-D-glycerate and reenters the Calvin cycle. The outcome of photorespiration is loss of CO2 and energy in photosynthetic cells. The biological function of photorespiration is not clear. One possibility is that photorespiration is necessary under conditions of high light intensity and low CO2 concentration (i.e. when stomata is closed under water stress) to dissipate excess ATP and reducing power from the photosynthesis light reactions, thus to prevent damage to the photosynthetic apparatus.
